Organism: Ottowia oryzae. Proteins placed by automatic annotation (unreviewed entries).

Sub-pathway: UDP-alpha-D-glucuronate from UDP-alpha-D-glucose
Step 1 of 1: UDP-glucose 6-dehydrogenase (EC 1.1.1.22). Genes: C6570_04130 (A0A2S0MCB4)
  UDP-alpha-D-glucose + 2 NAD(+) + H2O = UDP-alpha-D-glucuronate + 2 NADH + 3 H(+) [RHEA:23596]

Pathway: UDP-alpha-D-glucuronate biosynthesis (nucleotide-sugar biosynthesis) in Ottowia oryzae.
